# RNA biosynthesis > RNA polymerase III-dependent transcription > TFIIIc transcription factor complex > component TFC4/Tau131

Organism: Gossypium hirsutum
Source: MapMan bin assignment (PLAZA 5.0)

Genes assigned to this bin (2):
- Gohir.A12G230000
- Gohir.D12G231100

Identifier: 15.4.4.4
Parent bin: RNA biosynthesis > RNA polymerase III-dependent transcription > TFIIIc transcription factor complex
